A KEGG organism pathway
Organism: Virgibacillus phasianinus (Prokaryotes > Bacteria > Bacilli > Virgibacillus)
Projected from a reference pathway through KEGG orthologs, so not all of it need apply to this organism.

Reaction sequence 1 (genes listed for only part of it)
1) L-Leucine <=> 4-Methyl-2-oxopentanoate. L-Leucine + 2-Oxoglutarate <=> 4-Methyl-2-oxopentanoate + L-Glutamate (R01090, EC 2.6.1.42). Catalysed by branched-chain amino acid aminotransferase: CFK37_17180.
2) 4-Methyl-2-oxopentanoate + Enzyme N6-(lipoyl)lysine => [Dihydrolipoyllysine-residue (2-methylpropanoyl)transferase] S-(3-methylbutanoyl)dihydrolipoyllysine. 4-Methyl-2-oxopentanoate + Thiamin diphosphate <=> 3-Methyl-1-hydroxybutyl-ThPP + CO2 (R07601, EC 1.2.4.4). Catalysed by 2-oxoisovalerate dehydrogenase E1 component subunit alpha: pdhA (CFK37_10910), CFK37_14400; 2-oxoisovalerate dehydrogenase E1 component subunit beta: CFK37_10915, CFK37_14405. Then: 3-Methyl-1-hydroxybutyl-ThPP + Enzyme N6-(lipoyl)lysine <=> [Dihydrolipoyllysine-residue (2-methylpropanoyl)transferase] S-(3-methylbutanoyl)dihydrolipoyllysine + Thiamin diphosphate (R07602, EC 1.2.4.4). Catalysed by 2-oxoisovalerate dehydrogenase E1 component subunit alpha: pdhA, CFK37_14400; 2-oxoisovalerate dehydrogenase E1 component subunit beta: CFK37_10915, CFK37_14405.
3) [Dihydrolipoyllysine-residue (2-methylpropanoyl)transferase] S-(3-methylbutanoyl)dihydrolipoyllysine => 3-Methylbutanoyl-CoA + Enzyme N6-(dihydrolipoyl)lysine. 3-Methylbutanoyl-CoA + Enzyme N6-(dihydrolipoyl)lysine <=> CoA + [Dihydrolipoyllysine-residue (2-methylpropanoyl)transferase] S-(3-methylbutanoyl)dihydrolipoyllysine (R04097, EC 2.3.1.168). Catalysed by 2-oxoisovalerate dehydrogenase E2 component (dihydrolipoyl transacylase): CFK37_10920, CFK37_14410.
4) Enzyme N6-(dihydrolipoyl)lysine => Enzyme N6-(lipoyl)lysine. Enzyme N6-(dihydrolipoyl)lysine + NAD+ <=> Enzyme N6-(lipoyl)lysine + NADH + H+ (R07618, EC 1.8.1.4). Catalysed by dihydrolipoyl dehydrogenase: lpdA (CFK37_10925), lpdA (CFK37_14395), lpdA (CFK37_16440).
5) From the product of step 3: 3-Methylbutanoyl-CoA => 3-Methylcrotonyl-CoA. 3-Methylbutanoyl-CoA + FAD <=> 3-Methylcrotonyl-CoA + FADH2 (R04095, EC 1.3.8.7). Catalysed by acyl-CoA dehydrogenase: CFK37_00560.
6) 3-Methylcrotonyl-CoA => 3-Methylglutaconyl-CoA. Reaction R04138. No gene is listed for this step.
7) 3-Methylglutaconyl-CoA <=> (S)-3-Hydroxy-3-methylglutaryl-CoA. Reaction R02085. No gene is listed for this step.
8) (S)-3-Hydroxy-3-methylglutaryl-CoA => Acetoacetate. (S)-3-Hydroxy-3-methylglutaryl-CoA <=> Acetyl-CoA + Acetoacetate (R01360, EC 4.1.3.4). Catalysed by hydroxymethylglutaryl-CoA lyase: CFK37_10240, CFK37_15270.

Further reactions
Propanoyl-CoA => (S)-Methylmalonyl-CoA. ATP + Propanoyl-CoA + HCO3- <=> ADP + Orthophosphate + (S)-Methylmalonyl-CoA (R01859, EC 6.4.1.3). Catalysed by propionyl-CoA carboxylase beta subunit: CFK37_14435.
(R)-Methylmalonyl-CoA <=> Succinyl-CoA (R00833, EC 5.4.99.2). Catalysed by methylmalonyl-CoA mutase, N-terminal domain: CFK37_14425; methylmalonyl-CoA mutase, C-terminal domain: mce (CFK37_14430).
L-Leucine <=> 4-Methyl-2-oxopentanoate. L-Leucine + H2O + NAD+ <=> 4-Methyl-2-oxopentanoate + Ammonia + NADH + H+ (R01088, EC 1.4.1.9). Catalysed by leucine dehydrogenase: CFK37_14385.
3-Methyl-2-oxobutanoic acid + Thiamin diphosphate => 2-Methyl-1-hydroxypropyl-ThPP. 3-Methyl-2-oxobutanoic acid + Thiamin diphosphate <=> 2-Methyl-1-hydroxypropyl-ThPP + CO2 (R07599, EC 1.2.4.4). Catalysed by 2-oxoisovalerate dehydrogenase E1 component subunit alpha: pdhA, CFK37_14400; 2-oxoisovalerate dehydrogenase E1 component subunit beta: CFK37_10915, CFK37_14405.
2-Methyl-1-hydroxypropyl-ThPP + Enzyme N6-(lipoyl)lysine <=> [Dihydrolipoyllysine-residue (2-methylpropanoyl)transferase] S-(2-methylpropanoyl)dihydrolipoyllysine + Thiamin diphosphate (R07600, EC 1.2.4.4). Catalysed by 2-oxoisovalerate dehydrogenase E1 component subunit alpha: pdhA, CFK37_14400; 2-oxoisovalerate dehydrogenase E1 component subunit beta: CFK37_10915, CFK37_14405.
(S)-3-Methyl-2-oxopentanoic acid + Thiamin diphosphate => 2-Methyl-1-hydroxybutyl-ThPP. (S)-3-Methyl-2-oxopentanoic acid + Thiamin diphosphate <=> 2-Methyl-1-hydroxybutyl-ThPP + CO2 (R07603, EC 1.2.4.4). Catalysed by 2-oxoisovalerate dehydrogenase E1 component subunit alpha: pdhA, CFK37_14400; 2-oxoisovalerate dehydrogenase E1 component subunit beta: CFK37_10915, CFK37_14405.
Enzyme N6-(lipoyl)lysine + 2-Methyl-1-hydroxybutyl-ThPP => [Dihydrolipoyllysine-residue (2-methylpropanoyl)transferase] S-(2-methylbutanoyl)dihydrolipoyllysine + Thiamin diphosphate. 2-Methyl-1-hydroxybutyl-ThPP + Enzyme N6-(lipoyl)lysine <=> [Dihydrolipoyllysine-residue (2-methylpropanoyl)transferase] S-(2-methylbutanoyl)dihydrolipoyllysine + Thiamin diphosphate (R07604, EC 1.2.4.4). Catalysed by 2-oxoisovalerate dehydrogenase E1 component subunit alpha: pdhA, CFK37_14400; 2-oxoisovalerate dehydrogenase E1 component subunit beta: CFK37_10915, CFK37_14405.
[Dihydrolipoyllysine-residue (2-methylpropanoyl)transferase] S-(2-methylbutanoyl)dihydrolipoyllysine => (S)-2-Methylbutanoyl-CoA + Enzyme N6-(dihydrolipoyl)lysine. (S)-2-Methylbutanoyl-CoA + Enzyme N6-(dihydrolipoyl)lysine <=> CoA + [Dihydrolipoyllysine-residue (2-methylpropanoyl)transferase] S-(2-methylbutanoyl)dihydrolipoyllysine (R03174, EC 2.3.1.168). Catalysed by 2-oxoisovalerate dehydrogenase E2 component (dihydrolipoyl transacylase): CFK37_10920, CFK37_14410.
(S)-2-Methylbutanoyl-CoA => 2-Methylbut-2-enoyl-CoA. (S)-2-Methylbutanoyl-CoA + Acceptor <=> 2-Methylbut-2-enoyl-CoA + Reduced acceptor (R03172, EC 1.3.8.1, 1.3.8.7). Catalysed by butyryl-CoA dehydrogenase: CFK37_07720; acyl-CoA dehydrogenase: CFK37_00560.
2-Methylbut-2-enoyl-CoA => (2S,3S)-3-Hydroxy-2-methylbutanoyl-CoA. (2S,3S)-3-Hydroxy-2-methylbutanoyl-CoA <=> 2-Methylbut-2-enoyl-CoA + H2O (R04204, EC 4.2.1.17). Catalysed by enoyl-CoA hydratase: CFK37_07180.
2-Methylacetoacetyl-CoA => Propanoyl-CoA + Acetyl-CoA. Propanoyl-CoA + Acetyl-CoA <=> CoA + 2-Methylacetoacetyl-CoA (R00927, EC 2.3.1.16). Catalysed by acetyl-CoA acyltransferase: CFK37_00555, CFK37_11950.
Acetyl-CoA <=> Acetoacetyl-CoA. 2 Acetyl-CoA <=> CoA + Acetoacetyl-CoA (R00238, EC 2.3.1.16, 2.3.1.9). Catalysed by acetyl-CoA C-acetyltransferase: CFK37_07705, CFK37_11295; acetyl-CoA acyltransferase: CFK37_00555, CFK37_11950.
Acetyl-CoA + Acetoacetyl-CoA => (S)-3-Hydroxy-3-methylglutaryl-CoA. (S)-3-Hydroxy-3-methylglutaryl-CoA + CoA <=> Acetyl-CoA + H2O + Acetoacetyl-CoA (R01978, EC 2.3.3.10). Catalysed by hydroxymethylglutaryl-CoA synthase: CFK37_18715.
[Dihydrolipoyllysine-residue (2-methylpropanoyl)transferase] S-(2-methylpropanoyl)dihydrolipoyllysine => 2-Methylpropanoyl-CoA + Enzyme N6-(dihydrolipoyl)lysine. 2-Methylpropanoyl-CoA + Enzyme N6-(dihydrolipoyl)lysine <=> CoA + [Dihydrolipoyllysine-residue (2-methylpropanoyl)transferase] S-(2-methylpropanoyl)dihydrolipoyllysine (R02662, EC 2.3.1.168). Catalysed by 2-oxoisovalerate dehydrogenase E2 component (dihydrolipoyl transacylase): CFK37_10920, CFK37_14410.
2-Methylpropanoyl-CoA => 2-Methylprop-2-enoyl-CoA. 2-Methylpropanoyl-CoA + Acceptor <=> 2-Methylprop-2-enoyl-CoA + Reduced acceptor (R02661, EC 1.3.8.1, 1.3.8.7). Catalysed by butyryl-CoA dehydrogenase: CFK37_07720; acyl-CoA dehydrogenase: CFK37_00560.
2-Methylprop-2-enoyl-CoA => (S)-3-Hydroxyisobutyryl-CoA. 2-Methylprop-2-enoyl-CoA + H2O <=> (S)-3-Hydroxyisobutyryl-CoA (R04224, EC 4.2.1.17). Catalysed by enoyl-CoA hydratase: CFK37_07180.
(S)-Methylmalonate semialdehyde => Methylmalonate. (S)-Methylmalonate semialdehyde + NAD+ + H2O <=> Methylmalonate + NADH + H+ (R03869, EC 1.2.1.3). Catalysed by aldehyde dehydrogenase (NAD+): CFK37_01210, CFK37_09170, CFK37_09310, CFK37_09525, CFK37_14465.
3-Methylcrotonyl-CoA <=> 3-Hydroxyisovaleryl-CoA. 3-Hydroxyisovaleryl-CoA <=> 3-Methylcrotonyl-CoA + H2O (R04137, EC 4.2.1.17). Catalysed by enoyl-CoA hydratase: CFK37_07180.
Acetoacetate => Acetoacetyl-CoA. ATP + Acetoacetate + CoA <=> AMP + Diphosphate + Acetoacetyl-CoA (R01357, EC 6.2.1.16). Catalysed by acetoacetyl-CoA synthetase: CFK37_04525.
L-Valine <=> 3-Methyl-2-oxobutanoic acid. L-Valine + 2-Oxoglutarate <=> 3-Methyl-2-oxobutanoic acid + L-Glutamate (R01214, EC 2.6.1.42). Catalysed by branched-chain amino acid aminotransferase: CFK37_17180.
L-Valine <=> 3-Methyl-2-oxobutanoic acid. L-Valine + H2O + NAD+ <=> 3-Methyl-2-oxobutanoic acid + Ammonia + NADH + H+ (R01434, EC 1.4.1.9). Catalysed by leucine dehydrogenase: CFK37_14385.
2-Methyl-3-oxopropanoate => Propanoyl-CoA. 2-Methyl-3-oxopropanoate + CoA + NAD+ <=> Propanoyl-CoA + CO2 + NADH + H+ (R00922, EC 1.2.1.27). Catalysed by malonate-semialdehyde dehydrogenase (acetylating) / methylmalonate-semialdehyde dehydrogenase: mmsA (CFK37_02895), mmsA (CFK37_09920).
L-Isoleucine <=> (S)-3-Methyl-2-oxopentanoic acid. L-Isoleucine + 2-Oxoglutarate <=> (S)-3-Methyl-2-oxopentanoic acid + L-Glutamate (R02199, EC 2.6.1.42). Catalysed by branched-chain amino acid aminotransferase: CFK37_17180.
L-3-Aminoisobutanoate <=> (S)-Methylmalonate semialdehyde. L-3-Aminoisobutanoate + 2-Oxoglutarate <=> (S)-Methylmalonate semialdehyde + L-Glutamate (R04188, EC 2.6.1.22). Catalysed by 4-aminobutyrate aminotransferase / (S)-3-amino-2-methylpropionate transaminase / 5-aminovalerate transaminase: CFK37_11355.

Compounds on the reference map, across all species
Acetyl-CoA; Thiamin diphosphate; Succinyl-CoA; Propanoyl-CoA; L-Leucine; 3-Methyl-2-oxobutanoic acid; Acetoacetate; L-Valine; 4-Methyl-2-oxopentanoate; Acetoacetyl-CoA; 2-Methyl-3-oxopropanoate; (S)-3-Hydroxy-3-methylglutaryl-CoA; L-Isoleucine; 2-Methylpropanoyl-CoA; (S)-3-Methyl-2-oxopentanoic acid; (S)-Methylmalonyl-CoA; (R)-3-Amino-2-methylpropanoate; (R)-Methylmalonyl-CoA; Methylmalonate; 3-Methylbutanoyl-CoA; 3-Methylcrotonyl-CoA; 3-Methylglutaconyl-CoA; L-3-Aminoisobutanoate; 2-Methylacetoacetyl-CoA; 2-Methylbut-2-enoyl-CoA; 2-Methylprop-2-enoyl-CoA; (2S,3S)-3-Hydroxy-2-methylbutanoyl-CoA; Branched chain fatty acid; 3-Hydroxyisovaleryl-CoA; (S)-3-Hydroxyisobutyryl-CoA; (S)-3-Hydroxyisobutyrate; (S)-Methylmalonate semialdehyde; Enzyme N6-(lipoyl)lysine; Enzyme N6-(dihydrolipoyl)lysine; 3-Methyl-1-hydroxybutyl-ThPP; [Dihydrolipoyllysine-residue (2-methylpropanoyl)transferase] S-(3-methylbutanoyl)dihydrolipoyllysine; 2-Methyl-1-hydroxypropyl-ThPP; [Dihydrolipoyllysine-residue (2-methylpropanoyl)transferase] S-(2-methylpropanoyl)dihydrolipoyllysine; 2-Methyl-1-hydroxybutyl-ThPP; [Dihydrolipoyllysine-residue (2-methylpropanoyl)transferase] S-(2-methylbutanoyl)dihydrolipoyllysine; (S)-2-Methylbutanoyl-CoA; 3-Hydroxyisovalerate

The pathway described above: Valine, leucine and isoleucine degradation - Virgibacillus phasianinus
KEGG pathway vil00280
Class: Metabolism > Amino acid metabolism

Related pathways
Citrate cycle (TCA cycle); Pyrimidine metabolism; Valine, leucine and isoleucine biosynthesis; Propanoate metabolism; Terpenoid backbone biosynthesis
